L-methionine biosynthesis via salvage pathway in Nakaseomyces glabratus CBS 138

Class: Amino-acid biosynthesis. Proteins placed by automatic annotation (unreviewed entries).

Sub-pathway: S-methyl-5-thio-alpha-D-ribose 1-phosphate from S-methyl-5'-thioadenosine (phosphorylase route)
Step 1 of 1: S-methyl-5'-thioadenosine phosphorylase (EC 2.4.2.28). Genes: MEU1 (CAGL0D03190g, Q6FW39)
  S-methyl-5'-thioadenosine + phosphate = 5-(methylsulfanyl)-alpha-D-ribose 1-phosphate + adenine [RHEA:11852]

Sub-pathway: L-methionine from S-methyl-5-thio-alpha-D-ribose 1-phosphate
Step 5 of 6: acireductone dioxygenase (Fe(2+)-requiring) (EC 1.13.11.54); acireductone dioxygenase (Ni(2+)-requiring) (EC 1.13.11.53). Genes: ADI1 (CAGL0K08800g, Q6FME1)
  1,2-dihydroxy-5-(methylsulfanyl)pent-1-en-3-one + O2 = 4-methylsulfanyl-2-oxobutanoate + formate + 2 H(+) [RHEA:24504]
  1,2-dihydroxy-5-(methylsulfanyl)pent-1-en-3-one + O2 = 3-(methylsulfanyl)propanoate + CO + formate + 2 H(+) [RHEA:14161]
